Organism: Oryza sativa ssp. japonica
Source: MapMan bin assignment (PLAZA 5.0)

Component PSF1 (1):
- LOC9268604 (uncharacterized LOC9268604)

Component PSF2 (1):
LOC4327215

Component PSF3 (1):
- LOC4345149 (DNA replication complex GINS protein PSF3)

Component SLD5 (1):
LOC4337776

MapMan bin: Cell cycle organisation > DNA replication > initiation > GINS DNA replication fork maintenance complex
Identifier: 13.2.2.5
Parent bin: Cell cycle organisation > DNA replication > initiation
Child terms with annotated genes: Cell cycle organisation > DNA replication > initiation > GINS DNA replication fork maintenance complex > component PSF1 (1); Cell cycle organisation > DNA replication > initiation > GINS DNA replication fork maintenance complex > component PSF2 (1); Cell cycle organisation > DNA replication > initiation > GINS DNA replication fork maintenance complex > component PSF3 (1); Cell cycle organisation > DNA replication > initiation > GINS DNA replication fork maintenance complex > component SLD5 (1)
